L-proline biosynthesis in Bacillus infantis NRRL B-14911

Class: Amino-acid biosynthesis. Proteins placed by automatic annotation (unreviewed entries).

Sub-pathway: L-glutamate 5-semialdehyde from L-ornithine
Step 1 of 1: ornithine aminotransferase (EC 2.6.1.13). Genes: rocD (N288_20675, U5LH26)
  a 2-oxocarboxylate + L-ornithine = L-glutamate 5-semialdehyde + an L-alpha-amino acid [RHEA:13877]

Sub-pathway: L-proline from L-glutamate 5-semialdehyde
Step 1 of 1: pyrroline-5-carboxylate reductase (EC 1.5.1.2). Genes: proC (N288_17595, U5LDC4), proC (N288_18555, U5LDP1)
  L-proline + NAD(+) = (S)-1-pyrroline-5-carboxylate + NADH + 2 H(+) [RHEA:14105]
  L-proline + NADP(+) = (S)-1-pyrroline-5-carboxylate + NADPH + 2 H(+) [RHEA:14109]
Step 1 of 1: pyrroline-5-carboxylate reductase (EC 1.5.1.2). Genes: proC (N288_06035, U5L8P9)
  L-proline + NADP(+) = (S)-1-pyrroline-5-carboxylate + NADPH + 2 H(+) [RHEA:14109]
  L-proline + NAD(+) = (S)-1-pyrroline-5-carboxylate + NADH + 2 H(+) [RHEA:14105]
